IMP biosynthesis via salvage pathway in Rhodopirellula islandica

Class: Purine metabolism. Proteins placed by automatic annotation (unreviewed entries).

Sub-pathway: IMP from hypoxanthine
Step 1 of 1: hypoxanthine phosphoribosyltransferase (EC 2.4.2.8). Genes: RISK_004255 (A0A0J1BBD0)
  GMP + diphosphate = guanine + 5-phospho-alpha-D-ribose 1-diphosphate [RHEA:25424]
  IMP + diphosphate = hypoxanthine + 5-phospho-alpha-D-ribose 1-diphosphate [RHEA:17973]
